Glycogen metabolism in Branchiostoma lanceolatum

Class: Glycan biosynthesis. Proteins placed by automatic annotation (unreviewed entries).

Other members. Genes: PHKA2 (BLAG_LOCUS21157, A0A8K0A2J6), PHKB (BLAG_LOCUS21584, A0A8K0A7B4)
